Target: Tnfsf15
Organism: Rattus norvegicus (translated from human by orthology)
Identifier: A0A0H2UHG9

Regulation collected from pathway and interaction resources:
- Cd59b acts on Tnfsf15 [Cellinker; PMID 32589946]
- Litaf (Lipopolysaccharide-induced tumor necrosis factor-alpha factor homolog) induces transcription of Tnfsf15 [GEREDB, GOA; PMID 16466659, 21217782]
- Nfkb1 induces transcription of Tnfsf15 [CytReg, ExTRI, IntAct, DoRothEA confidence D; PMID 15702971, 23642711]
- A0A0G2JSI8 regulates transcription of Tnfsf15 [HTRIdb; PMID 20610535]
- Jun (Transcription factor Jun) induces transcription of Tnfsf15 [CytReg, IntAct, DoRothEA confidence D; PMID 23642711]
- Rela induces transcription of Tnfsf15 [CytReg, ExTRI; PMID 15702971]
- Sp1 (Transcription factor Sp1) induces transcription of Tnfsf15 [CytReg; PMID 15702971]